EMBL GEMs Geodermatophilus siccatus DSM 45419: 4 hydroxyphenylacetate catabolism
Organism: Geodermatophilus siccatus DSM 45419
7 reactions and 7 genes.
The model file names no subsystems; reactions are grouped by the subsystem or pathway that their identifiers have in BiGG, VMH, KEGG or MetaCyc, so a group may be only a fragment of its pathway.

reaction | equation | compartment | EC | gene rule | PMID
4HOXPACMOF: 4 hydroxyphenylacetate 3 monooxygenase FADH2 | Flavin adenine dinucleotide reduced + O2 + 4-Hydroxyphenylacetate → Flavin adenine dinucleotide oxidized + H2O + 3-4-Dihydroxyphenylacetate | cytosol | 1.14.14.9 | WP_091217013.1 or WP_091220901.1 | -
DHPDO: 3 4 dihydroxyphenylacetate 2 3 dioxygenase | O2 + 3-4-Dihydroxyphenylacetate → H+ + 2-Hydroxy-5-carboxymethylmuconate-Semialdehyde | cytosol | 1.13.11.15 | - | -
CMCMSAD: 4 carboxy 2 hydroxymuconate 6 semialdehyde dehydrogenase | H2O + Nicotinamide adenine dinucleotide + 2-Hydroxy-5-carboxymethylmuconate-Semialdehyde → 2 H+ + Nicotinamide adenine dinucleotide - reduced + 5-Carboxymethyl-2-hydroxymuconate | cytosol | 1.2.1.60 | - | -
HPA3MO: 4 hydroxyphenylacetate 3 monooxygenase nadh | H+ + Nicotinamide adenine dinucleotide - reduced + O2 + 4-Hydroxyphenylacetate → H2O + Nicotinamide adenine dinucleotide + 3-4-Dihydroxyphenylacetate | cytosol | 1.14.14.9 | WP_091217013.1 or WP_091220895.1 or WP_091220901.1 or (WP_091216133.1 and WP_091217013.1) | -
OPTCCL: 5 carboxy 2 oxohept 3 enedioate decarboxylation | H+ + 5-Carboxy-2-oxohept-3-enedioate → CO2 + 2-Hydroxyhepta-2-4-dienedioate | cytosol | - | WP_091218274.1 | -
2HH24DDH: 2hh24dd hydratase | H2O + 2-Hydroxyhepta-2-4-dienedioate → 4-Hydroxy-2-ketopimelate | cytosol | - | WP_091216582.1 | -
4H2KPILY: 4h2kpi Lyase | 4-Hydroxy-2-ketopimelate → Pyruvate + Succinic semialdehyde | cytosol | 4.1.2.52 | WP_091214890.1 | -

Genes: WP_091216582.1, WP_091214890.1, WP_091217013.1, WP_091220901.1, WP_091220895.1, WP_091216133.1, WP_091218274.1